Acylcarnitine 3-Methylicosanoylcarnitine (SMP0123717, PW125173)

Organism: Homo sapiens
Category: Metabolite Pathway / Metabolic

Description
3-Methylicosanoylcarnitine is an acylcarnitine. The general role of acylcarnitines is to transport acyl-groups, organic acids and fatty acids, from the cytoplasm into the mitochondria so that they can be broken down to produce energy. As part of this process, 3-methylicosanoic acid is first transported into the cell via the long-chain fatty acid transport protein 1 (FATP1). Once inside the cell it undergoes a reaction to form an acyl-CoA derivative called 3-methylicosanoyl-CoA. This reaction is facilitated by the long-chain fatty-acid CoA ligase 1 protein, which adds a CoA moiety to appropriate acyl groups. Many acyl-CoA groups will then further react with other zwitterionic compounds such as carnitine (to form acylcarnitines) and amino acids (to form acyl amides). The carnitine needed to form acylcarnitines inside the cell is transported into the cell by the organic cation/carnitine transporter 2. In forming an acylcarnitine derivative, 3-methylicosanoyl-CoA reacts with L-carnitine to form 3-methylicosanoylcarnitine. This reaction is catalyzed by carnitine O-palmitoyltransferase. This enzyme resides in the mitochondrial outer membrane. While this reaction takes place, the 3-methylicosanoylcarnitine is moved into the mitochondrial intermembrane space. Following the reaction, the newly synthesized acylcarnitine is transported into the mitochondrial matrix by a mitochondrial carnitine/acylcarnitine carrier protein found in the mitochondrial inner membrane. Once in the matrix, 3-methylicosanoylcarnitine can react with the carnitine O-palmitoyltransferase 2 enzyme found in the mitochondrial inner membrane to once again form 3-methylicosanoyl-CoA and L-carnitine. 3-Methylicosanoyl-CoA then enters into the mitochondrial beta-oxidation pathway to form aceytl-CoA. Acetyl-CoA can go on to enter the TCA cycle, or it can react with L-carnitine to form L-acetylcarnitine in a reaction catalyzed by Carnitine O-acetyltransferase. This reaction can occur in both directions, and L-acetylcarnitine and CoA can react to form acetyl-CoA and L-carnitine in certain circumstances. Finally, acetyl-CoA in the cytosol can be catalyzed by acetyl-CoA carboxylase 1 to form malonyl-CoA, which inhibits the action of carnitine O-palmitoyltransferase 1, thereby preventing 3-methylicosanoylcarnitine from forming and thereby preventing it from being transported into the mitochondria.

Reactions among these elements
1. Malonyl-CoA => Acetyl-CoA + Carbon dioxide; enzyme: Malonyl-CoA decarboxylase, mitochondrial (MLYCD)
2. Acetyl-CoA + L-Carnitine <=> L-Acetylcarnitine + Coenzyme A; enzyme: Carnitine O-acetyltransferase (CRAT)
3. L-Acetylcarnitine + L-Carnitine => Acetyl-CoA + Coenzyme A; enzyme: Carnitine O-acetyltransferase (CRAT)
4. Acetyl-CoA => Malonyl-CoA; enzyme: Acetyl-CoA carboxylase 1 (ACACA)

Proteins
Carnitine O-palmitoyltransferase 1, liver isoform (CPT1A, P50416); Long-chain fatty acid transport protein 1 (SLC27A1, Q6PCB7); Mitochondrial carnitine/acylcarnitine carrier protein (SLC25A20, O43772); Long-chain-fatty-acid--CoA ligase 1 (ACSL1, P33121); Acetyl-CoA carboxylase 1 (ACACA, Q13085); Malonyl-CoA decarboxylase, mitochondrial (MLYCD, O95822); Carnitine O-palmitoyltransferase 2, mitochondrial (CPT2, P23786); Carnitine O-acetyltransferase (CRAT, P43155); Transporter

Genes in the diagram
SLC22A5

Compounds and other labels in the diagram
Acetyl-CoA; Adenosine monophosphate; Adenosine triphosphate; Biotin; Carbon dioxide; Coenzyme A; Fatty Acids; L-Acetylcarnitine; L-Carnitine; Magnesium; Malonyl-CoA; Manganese; Pyrophosphate

References
PMID 1607358, PMID 8584017, PMID 14702039, PMID 12189492, PMID 7892212